A KEGG organism pathway
Organism: Mycolicibacterium mageritense (Prokaryotes > Bacteria > Actinomycetota > Mycolicibacterium)
The steps and any description are KEGG's general ones. This genome's genes are matched to them by orthology.

Reactions:
* 3-Fluorocatechol => 2-Fluoro-cis,cis-muconate. 3-Fluorocatechol + Oxygen <=> 2-Fluoro-cis,cis-muconate (R08114, EC 1.13.11.1). Catalysed by catechol 1,2-dioxygenase: catA (MMAGJ_48160).
* 5-Fluoromuconolactone => 2-Maleylacetate. 5-Fluoromuconolactone + H2O <=> 2-Maleylacetate + Hydrofluoric acid (R08120, EC 3.1.1.45). Catalysed by carboxymethylenebutenolidase: MMAGJ_65820.
* 4-Fluorocatechol => 3-Fluoro-cis,cis-muconate. 4-Fluorocatechol + Oxygen <=> 3-Fluoro-cis,cis-muconate (R08115, EC 1.13.11.1). Catalysed by catechol 1,2-dioxygenase: catA.
* 4-Fluoromuconolactone => 2-Maleylacetate. 4-Fluoromuconolactone + H2O <=> 2-Maleylacetate + Hydrofluoric acid (R08121, EC 3.1.1.45). Catalysed by carboxymethylenebutenolidase: MMAGJ_65820.
* 3-Fluorocyclohexadiene-cis,cis-1,2-diol-1-carboxylate => 3-Fluorocatechol. 3-Fluorocyclohexadiene-cis,cis-1,2-diol-1-carboxylate + NAD+ <=> 3-Fluorocatechol + NADH + CO2 + H+ (R08111, EC 1.3.1.25). Catalysed by dihydroxycyclohexadiene carboxylate dehydrogenase: benD (MMAGJ_52720).
* 5-Fluorocyclohexadiene-cis,cis-1,2-diol-1-carboxylate => 4-Fluorocatechol. 5-Fluorocyclohexadiene-cis,cis-1,2-diol-1-carboxylate + NAD+ <=> 4-Fluorocatechol + NADH + CO2 + H+ (R08112, EC 1.3.1.25). Catalysed by dihydroxycyclohexadiene carboxylate dehydrogenase: benD.
* 4-Fluorocyclohexadiene-cis,cis-1,2-diol-1-carboxylate => 4-Fluorocatechol. 4-Fluorocyclohexadiene-cis,cis-1,2-diol-1-carboxylate + NAD+ <=> 4-Fluorocatechol + NADH + CO2 + H+ (R08113, EC 1.3.1.25). Catalysed by dihydroxycyclohexadiene carboxylate dehydrogenase: benD.

Name of this pathway: Fluorobenzoate degradation - Mycolicibacterium mageritense
KEGG pathway mmat00364
Class: Metabolism > Xenobiotics biodegradation and metabolism
